Organism: Glycine max
Source: MapMan bin assignment (MapMan store resource 533)

Genes assigned to this bin (1):
- EU3 (Ni-binding urease accessory protein UreG)

MapMan bin: Amino acid metabolism > amino acid degradation > arginine > urease accessory protein activities > urease accessory protein (ureG)
Identifier: 4.6.1.3.3
Parent bin: Amino acid metabolism > amino acid degradation > arginine > urease accessory protein activities
